Protein lipoylation via endogenous pathway in Pedobacter chinensis

Class: Protein modification. Proteins placed by automatic annotation (unreviewed entries).

Sub-pathway: protein N(6)-(lipoyl)lysine from octanoyl-[acyl-carrier-protein]
Step 1 of 2: lipoyl(octanoyl) transferase (EC 2.3.1.181). Genes: lipB (DU508_19595, A0A369PUB3), lipB (DU508_20950, A0A369PX73)
  octanoyl-[ACP] + L-lysyl-[protein] = N(6)-octanoyl-L-lysyl-[protein] + holo-[ACP] + H(+) [RHEA:17665]
Step 2 of 2: lipoyl synthase (EC 2.8.1.8). Genes: lipA (DU508_09545, A0A369PYS4)
  [[Fe-S] cluster scaffold protein carrying a second [4Fe-4S](2+) cluster] + N(6)-octanoyl-L-lysyl-[protein] + 2 oxidized [2Fe-2S]-[ferredoxin] + 2 S-adenosyl-L-methionine + 4 H(+) = [[Fe-S] cluster scaffold protein] + N(6)-[(R)-dihydrolipoyl]-L-lysyl-[protein] + 4 Fe(3+) + 2 hydrogen sulfide + 2 5'-deoxyadenosine + 2 L-methionine + 2 reduced [2Fe-2S]-[ferredoxin] [RHEA:16585]
